Organism: Marchantia polymorpha
Source: MapMan bin assignment (PLAZA 5.0)

Genes assigned to this bin (1):
- Mapoly0130s0006

MapMan bin: Protein modification > phosphorylation > STE protein kinase superfamily > protein kinase (MAP3K-WNK)
Identifier: 18.4.2.4
Parent bin: Protein modification > phosphorylation > STE protein kinase superfamily
